Organism: Tepidimonas taiwanensis LMG 22826, genome GCF_020162115.1 (Betaproteobacteria); 21 of 21 orthologous groups of one pathway present.

- RpsA, Ribosomal protein S1 (COG0539): LCC91_RS02665 (WP_043703020.1, 559 aa)
- RpsB, Ribosomal protein S2 (COG0052): LCC91_RS05865 (WP_043703546.1, 246 aa)
- RpsC, Ribosomal protein S3 (COG0092): LCC91_RS13585 (WP_058615890.1, 285 aa)
- RpsD, Ribosomal protein S4 or related protein (COG0522): LCC91_RS12755 (WP_043700252.1, 207 aa)
- RpsE, Ribosomal protein S5 (COG0098): LCC91_RS12715 (WP_043700235.1, 172 aa)
- RpsF, Ribosomal protein S6 (COG0360): LCC91_RS04035 (WP_043701622.1, 120 aa)
- RpsG, Ribosomal protein S7 (COG0049): LCC91_RS13535 (WP_043701113.1, 156 aa)
- RpsH, Ribosomal protein S8 (COG0096): LCC91_RS12700 (WP_043700228.1, 131 aa)
- RpsI, Ribosomal protein S9 (COG0103): LCC91_RS10630 (WP_043698681.1, 130 aa)
- RpsJ, Ribosomal protein S10 (COG0051): LCC91_RS13550 (WP_058615886.1, 103 aa)
- RpsK, Ribosomal protein S11 (COG0100): LCC91_RS12750 (WP_043700250.1, 134 aa)
- RpsL, Ribosomal protein S12 (COG0048): LCC91_RS13530 (WP_043701114.1, 125 aa)
- RpsM, Ribosomal protein S13 (COG0099): LCC91_RS12745 (WP_043700247.1, 121 aa)
- RpsN, Ribosomal protein S14 (COG0199): LCC91_RS12695 (WP_043700225.1, 101 aa)
- RpsO, Ribosomal protein S15P/S13E (COG0184): LCC91_RS06540 (WP_043699173.1, 88 aa)
- RpsP, Ribosomal protein S16 (COG0228): LCC91_RS01590 (WP_043702866.1, 90 aa)
- RpsQ, Ribosomal protein S17 (COG0186): LCC91_RS13600 (WP_043700971.1, 87 aa)
- RpsR, Ribosomal protein S18 (COG0238): LCC91_RS04045 (WP_043701628.1, 93 aa)
- RpsS, Ribosomal protein S19 (COG0185): LCC91_RS13575 (WP_043700960.1, 91 aa)
- RpsT, Ribosomal protein S20 (COG0268): LCC91_RS02385 (WP_043701471.1, 97 aa)
- RpsU, Ribosomal protein S21 (COG0828): LCC91_RS02355 (WP_043701451.1, 70 aa)

Pathway or system: Ribosome 30S subunit.
